# Nicotinate and nicotinamide metabolism - Geitlerinema sp. PCC 7407
KEGG pathway gei00760
Organism: Geitlerinema sp. PCC 7407 (Prokaryotes > Bacteria > Cyanobacteriota > Geitlerinema)
The steps and any description are KEGG's general ones. This genome's genes are matched to them by orthology.
Only part of this genome's gene assignments is listed here.
Class: Metabolism > Metabolism of cofactors and vitamins

Reactions
Succinate semialdehyde => Succinate. Succinate semialdehyde + NAD+ + H2O <=> Succinate + NADH + H+ (R00713, EC 1.2.1.16). Catalysed by succinate-semialdehyde dehydrogenase / glutarate-semialdehyde dehydrogenase: GEI7407_1262, GEI7407_3350.
Succinate semialdehyde => Succinate. Succinate semialdehyde + NADP+ + H2O <=> Succinate + NADPH + H+ (R00714, EC 1.2.1.16, 1.2.1.79). Catalysed by succinate-semialdehyde dehydrogenase / glutarate-semialdehyde dehydrogenase: GEI7407_1262, GEI7407_3350.
Nicotinate D-ribonucleotide => Nicotinate D-ribonucleoside. Nicotinate D-ribonucleotide + H2O <=> Nicotinate D-ribonucleoside + Orthophosphate (R03346, EC 3.1.3.5). Catalysed by 5'/3'-nucleotidase: GEI7407_3179, GEI7407_3612.
Nicotinamide D-ribonucleotide => Nicotinamide-beta-riboside. Nicotinamide D-ribonucleotide + H2O <=> Nicotinamide-beta-riboside + Orthophosphate (R02323, EC 3.1.3.5). Catalysed by 5'/3'-nucleotidase: GEI7407_3179, GEI7407_3612.
